# Protein homeostasis > ubiquitin-proteasome system > ubiquitin-fold protein deconjugation > SUMO deconjugation

Organism: Aegilops tauschii
Source: MapMan bin assignment (PLAZA 5.0)

Protein homeostasis > ubiquitin-proteasome system > ubiquitin-fold protein deconjugation > SUMO deconjugation > protease (ELS) (3):
AET3Gv20460000, AET4Gv20441900, AET2Gv20223600

Protein homeostasis > ubiquitin-proteasome system > ubiquitin-fold protein deconjugation > SUMO deconjugation > protease (SPF) (1):
- AET5Gv21146900

Protein homeostasis > ubiquitin-proteasome system > ubiquitin-fold protein deconjugation > SUMO deconjugation > protease (OTS) (3):
- AET3Gv20667100
- AET5Gv20158200
- AET7Gv20573700

Protein homeostasis > ubiquitin-proteasome system > ubiquitin-fold protein deconjugation > SUMO deconjugation > protease (FUG) (2):
AET3Gv21105300, AET4Gv20224000

Protein homeostasis > ubiquitin-proteasome system > ubiquitin-fold protein deconjugation > SUMO deconjugation > peptidase (DeSI) (2):
- AET6Gv20940300
- AET1Gv20383900

Identifier: 19.2.3.2
Parent bin: Protein homeostasis > ubiquitin-proteasome system > ubiquitin-fold protein deconjugation
Child terms with annotated genes: Protein homeostasis > ubiquitin-proteasome system > ubiquitin-fold protein deconjugation > SUMO deconjugation > protease (ELS) (3); Protein homeostasis > ubiquitin-proteasome system > ubiquitin-fold protein deconjugation > SUMO deconjugation > protease (SPF) (1); Protein homeostasis > ubiquitin-proteasome system > ubiquitin-fold protein deconjugation > SUMO deconjugation > protease (OTS) (3); Protein homeostasis > ubiquitin-proteasome system > ubiquitin-fold protein deconjugation > SUMO deconjugation > protease (FUG) (2); Protein homeostasis > ubiquitin-proteasome system > ubiquitin-fold protein deconjugation > SUMO deconjugation > peptidase (DeSI) (2)
